A KEGG organism pathway
Organism: Geovibrio thiophilus (Prokaryotes > Bacteria > Deferribacterota > Geovibrio)
Projected from a reference pathway through KEGG orthologs, so not all of it need apply to this organism.

## Reaction sequence 1 (genes listed for only part of it)
1) Acetyl-CoA + Oxaloacetate <=> Citrate. Citrate + CoA <=> Acetyl-CoA + H2O + Oxaloacetate (R00351, EC 2.3.3.1). Catalysed by citrate synthase: EP073_11180.
2) Citrate <=> cis-Aconitate. Citrate <=> cis-Aconitate + H2O (R01325, EC 4.2.1.3). Catalysed by aconitate hydratase: acnA (EP073_07180); aconitate hydratase 2 / 2-methylisocitrate dehydratase: acnB (EP073_12335).
3) cis-Aconitate <=> Isocitrate. Isocitrate <=> cis-Aconitate + H2O (R01900, EC 4.2.1.3). Catalysed by aconitate hydratase: acnA; aconitate hydratase 2 / 2-methylisocitrate dehydratase: acnB.
4) Isocitrate => Glyoxylate. Reaction R00479. No gene is listed for this step.
5) Acetyl-CoA + Glyoxylate => (S)-Malate. Reaction R00472 or R00473 then R10612. No gene is listed for this step.
6) (S)-Malate <=> Oxaloacetate. (S)-Malate + NAD+ <=> Oxaloacetate + NADH + H+ (R00342, EC 1.1.1.37). Catalysed by malate dehydrogenase: mdh (EP073_12330).

## Reaction sequence 2
1) Propanoyl-CoA => (S)-Methylmalonyl-CoA. ATP + Propanoyl-CoA + HCO3- <=> ADP + Orthophosphate + (S)-Methylmalonyl-CoA (R01859, EC 6.4.1.3). Catalysed by propionyl-CoA carboxylase beta subunit: EP073_09480.
2) (S)-Methylmalonyl-CoA => (R)-Methylmalonyl-CoA. (R)-Methylmalonyl-CoA <=> (S)-Methylmalonyl-CoA (R02765, EC 5.1.99.1). Catalysed by methylmalonyl-CoA/ethylmalonyl-CoA epimerase: mce (EP073_00110).
3) (R)-Methylmalonyl-CoA <=> Succinyl-CoA (R00833, EC 5.4.99.2). Catalysed by methylmalonyl-CoA mutase: EP073_09465.

## Further reactions
(2S)-Ethylmalonyl-CoA <=> (2R)-Ethylmalonyl-CoA (R09979, EC 5.1.99.1). Catalysed by methylmalonyl-CoA/ethylmalonyl-CoA epimerase: mce.
2-Phosphoglycolate => Glycolate. 2-Phosphoglycolate + H2O <=> Glycolate + Orthophosphate (R01334, EC 3.1.3.18). Catalysed by phosphoglycolate phosphatase: EP073_02360, EP073_07700, EP073_07485.
Glycolate + Oxygen <=> Glyoxylate + Hydrogen peroxide (R00475, EC 1.1.3.15). Catalysed by glycolate dehydrogenase FAD-linked subunit: EP073_08320; glycolate dehydrogenase iron-sulfur subunit: EP073_08315.
Hydrogen peroxide => Oxygen. 2 Hydrogen peroxide <=> Oxygen + 2 H2O (R00009, EC 1.11.1.6). Catalysed by catalase: EP073_09750.
Glycine => L-Serine. 5,10-Methylenetetrahydrofolate + Glycine + H2O <=> Tetrahydrofolate + L-Serine (R00945, EC 2.1.2.1). Catalysed by glycine hydroxymethyltransferase: EP073_03840.
Glycine => Ammonia. Glycine + Tetrahydrofolate + NAD+ <=> 5,10-Methylenetetrahydrofolate + Ammonia + CO2 + NADH + H+ (R01221, EC 1.4.1.27). Catalysed by dihydrolipoyl dehydrogenase: EP073_07555.
Formate <=> CO2. Formate + NAD+ <=> H+ + CO2 + NADH (R00519, EC 1.17.1.9). Catalysed by formate dehydrogenase subunit gamma: EP073_03915.
Glycolate => Glyoxylate. Glycolate + Acceptor <=> Glyoxylate + Reduced acceptor (R00476, EC 1.1.99.14). Catalysed by glycolate dehydrogenase FAD-linked subunit: EP073_08320; glycolate dehydrogenase iron-sulfur subunit: EP073_08315.
L-Glutamate => L-Glutamine. ATP + L-Glutamate + Ammonia <=> ADP + Orthophosphate + L-Glutamine (R00253, EC 6.3.1.2). Catalysed by glutamine synthetase: glnA (EP073_08195).
Acetate => Acetyl-CoA. ATP + Acetate + CoA <=> AMP + Diphosphate + Acetyl-CoA (R00235, EC 6.2.1.1). Catalysed by acetyl-CoA synthetase: EP073_06970.

Name of this pathway: Glyoxylate and dicarboxylate metabolism - Geovibrio thiophilus
KEGG pathway gtl00630
Class: Metabolism > Carbohydrate metabolism
